CDP-diacylglycerol biosynthesis in Cellulophaga fucicola

Class: Phospholipid metabolism. Proteins placed by automatic annotation (unreviewed entries).

Sub-pathway: CDP-diacylglycerol from sn-glycerol 3-phosphate
Step 3 of 3: phosphatidate cytidylyltransferase (EC 2.7.7.41). Genes: SAMN05660313_03367 (A0A1K1R7J9)
  a 1,2-diacyl-sn-glycero-3-phosphate + CTP + H(+) = a CDP-1,2-diacyl-sn-glycerol + diphosphate [RHEA:16229]
